Organism: Channa argus. Proteins placed by automatic annotation (unreviewed entries).

Member: sphingomyelin phosphodiesterase (EC 3.1.4.12). Genes: EXN66_Car007523 (A0A6G1PPD6)
  a sphingomyelin + H2O = phosphocholine + an N-acylsphing-4-enine + H(+) [RHEA:19253]
  N-(hexadecanoyl)-sphing-4-enine-1-phosphocholine + H2O = N-hexadecanoylsphing-4-enine + phosphocholine + H(+) [RHEA:45644]
Member: ceramidase (EC 3.5.1.23). Genes: EXN66_Car003376 (A0A6G1PC56), EXN66_Car006373 (A0A6G1PK74), EXN66_Car022446 (A0A6G1QW75)
  an N-acylsphing-4-enine + H2O = sphing-4-enine + a fatty acid [RHEA:20856]
  N-(9Z-octadecenoyl)-sphing-4-enine + H2O = sphing-4-enine + (9Z)-octadecenoate [RHEA:41299]
  an N-acylsphinganine + H2O = sphinganine + a fatty acid [RHEA:33551]
Member. Genes: EXN66_Car002698 (A0A6G1PAG5), EXN66_Car004534 (A0A6G1PF43), EXN66_Car005793 (A0A6G1PIG4), EXN66_Car006567 (A0A6G1PL28), EXN66_Car007659 (A0A6G1PPB2), EXN66_Car010565 (A0A6G1PXD9), EXN66_Car014877 (A0A6G1Q962), EXN66_Car000480 (A0A6G1QXU9)
  sphinganine + octadecanoyl-CoA = N-(octadecanoyl)-sphinganine + CoA + H(+) [RHEA:36547]
Member. Genes: EXN66_Car017288 (A0A6G1QFY8)
  N-(9Z-octadecenoyl)-sphing-4-enine + UDP-alpha-D-xylose = beta-D-xylosyl-(1<->1')-N-(9Z-octadecenoyl)-sphing-4-enine + UDP + H(+) [RHEA:70247]
  UDP-alpha-D-xylose + an N-acylsphing-4-enine = a beta-D-xylosyl-(1<->1')-N-acylsphing-4-enine + UDP + H(+) [RHEA:70243]
Other members. Genes: EXN66_Car008381 (A0A6G1PQZ4), EXN66_Car016421 (A0A6G1QEH7)

Pathway: sphingolipid metabolism (lipid metabolism) in Channa argus.
